A KEGG organism pathway
Organism: Tessaracoccus flavescens (Prokaryotes > Bacteria > Actinomycetota > Tessaracoccus)
Genes are placed on KEGG's reference pathway by orthology. The organism may not use every step.

Reaction sequence 1 (genes listed for only part of it):
Step 1: D-Glucose 1-phosphate => dTDP-glucose. dTTP + D-Glucose 1-phosphate <=> Diphosphate + dTDP-glucose (R02328, EC 2.7.7.24). Catalysed by glucose-1-phosphate thymidylyltransferase: BW733_03720.
Step 2: dTDP-glucose => dTDP-4-oxo-6-deoxy-D-glucose. dTDP-glucose <=> dTDP-4-oxo-6-deoxy-D-glucose + H2O (R06513, EC 4.2.1.46). Catalysed by dTDP-glucose 4,6-dehydratase: BW733_05445.
Step 3: dTDP-4-oxo-6-deoxy-D-glucose => dTDP-4-dehydro-beta-L-rhamnose. Reaction R06514. No gene is listed for this step.
Step 4: dTDP-4-dehydro-beta-L-rhamnose => dTDP-L-rhamnose. Reaction R02777. No gene is listed for this step.

Further reactions:
  UDP-glucose => UDP-glucuronate. UDP-glucose + H2O + 2 NAD+ <=> UDP-glucuronate + 2 NADH + 2 H+ (R00286, EC 1.1.1.22). Catalysed by UDPglucose 6-dehydrogenase: BW733_10210.
  UDP-2-acetamido-3-amino-2,3-dideoxy-alpha-D-glucuronate => UDP-2,3-diacetamido-2,3-dideoxy-alpha-D-glucuronate. Acetyl-CoA + UDP-2-acetamido-3-amino-2,3-dideoxy-alpha-D-glucuronate <=> CoA + UDP-2,3-diacetamido-2,3-dideoxy-alpha-D-glucuronate (R10100, EC 2.3.1.201). Catalysed by UDP-2-acetamido-3-amino-2,3-dideoxy-glucuronate N-acetyltransferase: BW733_06180.
  UDP-N-acetyl-alpha-D-glucosamine <=> UDP-N-acetyl-D-mannosamine (R00420, EC 5.1.3.14). Catalysed by UDP-N-acetylglucosamine 2-epimerase (non-hydrolysing): BW733_06120.
  D-Mannose 1-phosphate <=> GDP-mannose. GTP + D-Mannose 1-phosphate <=> Diphosphate + GDP-mannose (R00885, EC 2.7.7.13). Catalysed by mannose-1-phosphate guanylyltransferase: BW733_13535.
  D-Glucose 1-phosphate <=> UDP-glucose. UTP + D-Glucose 1-phosphate <=> Diphosphate + UDP-glucose (R00289, EC 2.7.7.9). Catalysed by UTP--glucose-1-phosphate uridylyltransferase: BW733_11470.
  N-Acetyl-alpha-D-glucosamine 1-phosphate => UDP-N-acetyl-alpha-D-glucosamine. UTP + N-Acetyl-alpha-D-glucosamine 1-phosphate <=> Diphosphate + UDP-N-acetyl-alpha-D-glucosamine (R00416, EC 2.7.7.23). Catalysed by bifunctional UDP-N-acetylglucosamine pyrophosphorylase / glucosamine-1-phosphate N-acetyltransferase: BW733_11740.

Other genes on the map:
  BW733_07320: UDP-glucose 4-epimerase GalE [K01784; EC 5.1.3.2]
  BW733_11210: mannose-6-phosphate isomerase, class I [K01809; EC 5.3.1.8]
  BW733_13400: phosphomannomutase [K01840; EC 5.4.2.8]
  manB (BW733_13570): phosphomannomutase/phosphoglucomutase [K01840; EC 5.4.2.8]

The pathway described above: O-Antigen nucleotide sugar biosynthesis - Tessaracoccus flavescens
KEGG pathway tfa00541
Class: Metabolism > Glycan biosynthesis and metabolism
